A KEGG organism pathway
Organism: Hyalella azteca (Eukaryotes > Animals > other Arthropods > Crustaceans)
Derived from the reference map by orthology, which does not show that the pathway is active here.

Reactions
- UDP-alpha-D-galactose + Procollagen 5-hydroxy-L-lysine <=> UDP + 5-(D-Galactosyloxy)-L-lysine-procollagen (R03380, EC 2.4.1.50). Catalysed by collagen beta-1,O-galactosyltransferase: 108665877, 108677101, 108680305, 108683353; lysyl hydroxylase/galactosyltransferase/glucosyltransferase: 108679845.
- UDP-glucose + 5-(D-Galactosyloxy)-L-lysine-procollagen <=> UDP + 1,2-D-Glucosyl-5-D-(galactosyloxy)-L-lysine-procollagen (R04491, EC 2.4.1.66). Catalysed by lysyl hydroxylase/galactosyltransferase/glucosyltransferase: 108679845.
- UDP-N-acetyl-D-galactosamine + [Protein]-L-serine <=> UDP + Tn antigen (R05907, EC 2.4.1.41). Catalysed by polypeptide N-acetylgalactosaminyltransferase: 108667546, 108668352, 108669554, 108670138, Pgant5 (108672244), 108673295, Pgant6 (108674689), 108676823, 108677613, Pgant2 (108680802).
- UDP-D-galactose + Tn antigen <=> UDP + Thomsen-Friedenreich antigen (R05908, EC 2.4.1.122). Catalysed by glycoprotein-N-acetylgalactosamine 3-beta-galactosyltransferase: 108664769, 108667772, 108671005, 108671674, 108673328, 108674060, 108674061, 108674676, 108678358, 108680918, 108681218.
- Dolichyl phosphate D-mannose + [Protein]-L-serine <=> Dolichyl phosphate + G13027 (R07620, EC 2.4.1.109). Catalysed by dolichyl-phosphate-mannose-protein mannosyltransferase: 108670263, 108672060, 108679971, 108679972, 108679973, rt (108680297).
- UDP-D-xylose + G13051 <=> UDP + G03532 (R09290, EC 2.4.2.42). Catalysed by UDP-D-xylose:beta-D-glucoside alpha-1,3-D-xylosyltransferase: 108665657, 108666048, 108666050, 108671776, 108671967, 108672126, 108672412, 108673180, 108675845, 108677684, 108677709, 108678107, 108678971, 108679430, 108682795.
- GDP-L-fucose + [Protein]-L-serine <=> GDP + G13052 (R09295, EC 2.4.1.221). Catalysed by peptide-O-fucosyltransferase: 108669932, 108675413.
- UDP-N-acetyl-D-glucosamine + G13052 <=> UDP + G13053 (R09296, EC 2.4.1.222). Catalysed by fringe: 108669222.
- UDP-D-galactose + G13053 <=> UDP + G13054 (R09299, EC 2.4.1.-). Catalysed by beta-1,4-galactosyltransferase 3: 108681315.
- UDP-N-acetyl-D-glucosamine + [Protein]-L-serine <=> UDP + G12573 (R09304, EC 2.4.1.255). Catalysed by protein O-GlcNAc transferase: sxc (108668145); EGF domain-specific O-GlcNAc transferase: Eogt (108671057).
- UDP-D-glucose + [Protein]-L-serine <=> UDP + G13051 (R09315, EC 2.4.1.376). Catalysed by EGF-domain serine glucosyl/xylosyltransferase: 108673384.
- UDP-D-glucose + G13052 <=> UDP + G10981 (R09316, EC 2.4.1.-). Catalysed by UDP-glucose:O-linked fucose beta-1,3-glucosyltransferase: 108682132.
- UDP-D-glucuronate + Thomsen-Friedenreich antigen <=> UDP + Glucuronylated core 1 glycans (linear) (R12482, EC 2.4.1.135). Catalysed by beta-1,3-glucuronyltransferase P: 108667426, 108680800.
- UDP-D-xylose + G03532 <=> UDP + G10913 (R12637, EC 2.4.2.62). Catalysed by xylosyl alpha-1,3-xylosyltransferase: 108666219.

The pathway described above: Other types of O-glycan biosynthesis - Hyalella azteca
KEGG pathway hazt00514
Class: Metabolism > Glycan biosynthesis and metabolism

O-linked glycosylation is the attachment of monosaccharides to the hydroxyl groups of amino acids, mostly serine and threonine, and is found in eukaryotes, archaea and bacteria. O-glycans exhibit diverse types of modifications where the innermost monosaccharide is N-acetylgalactosamine (map00512), mannose in mammals (map00515), and others (this map) including N-acetylglucosamine, fucose, glucose, galactose, mannose in yeast and arabinose in plants.
